Pathway: Porphyrin metabolism - Achromobacter insolitus
KEGG pathway ais00860
Organism: Achromobacter insolitus (Prokaryotes > Bacteria > Betaproteobacteria > Achromobacter)
Projected from a reference pathway through KEGG orthologs, so not all of it need apply to this organism.
Class: Metabolism > Metabolism of cofactors and vitamins

Heme biosynthesis, plants and bacteria, glutamate => heme (module M00121, complete in this genome):
Step 1: L-Glutamate => L-Glutamyl-tRNA(Glu). tRNA(Glu) + L-Glutamate + ATP <=> L-Glutamyl-tRNA(Glu) + Diphosphate + AMP (R05578, EC 6.1.1.17). Catalysed by glutamyl-tRNA synthetase: BUW96_22580.
Step 2: L-Glutamyl-tRNA(Glu) => (S)-4-Amino-5-oxopentanoate. L-Glutamyl-tRNA(Glu) + NADPH + H+ <=> (S)-4-Amino-5-oxopentanoate + tRNA(Glu) + NADP+ (R04109, EC 1.2.1.70). Catalysed by glutamyl-tRNA reductase: BUW96_23240.
Step 3: (S)-4-Amino-5-oxopentanoate => 5-Aminolevulinate. 5-Aminolevulinate <=> (S)-4-Amino-5-oxopentanoate (R02272, EC 5.4.3.8). Catalysed by glutamate-1-semialdehyde 2,1-aminomutase: BUW96_29195, BUW96_22845.
Step 4: 5-Aminolevulinate => Porphobilinogen. 2 5-Aminolevulinate <=> Porphobilinogen + 2 H2O (R00036, EC 4.2.1.24). Catalysed by porphobilinogen synthase: BUW96_25185.
Step 5: Porphobilinogen => Hydroxymethylbilane. 4 Porphobilinogen + H2O <=> Hydroxymethylbilane + 4 Ammonia (R00084, EC 2.5.1.61). Catalysed by hydroxymethylbilane synthase: BUW96_00110.
Step 6: Hydroxymethylbilane => Uroporphyrinogen III. Hydroxymethylbilane <=> Uroporphyrinogen III + H2O (R03165, EC 4.2.1.75). Catalysed by uroporphyrinogen-III synthase: BUW96_00115.
Step 7: Uroporphyrinogen III => Coproporphyrinogen III. Uroporphyrinogen III <=> Coproporphyrinogen III + 4 CO2 (R03197, EC 4.1.1.37). Catalysed by uroporphyrinogen decarboxylase: BUW96_27685.
Step 8: Coproporphyrinogen III => Protoporphyrinogen IX. Coproporphyrinogen III + Oxygen <=> Protoporphyrinogen IX + 2 CO2 + 2 H2O (R03220, EC 1.3.3.3). Catalysed by coproporphyrinogen III oxidase: BUW96_00910. Alternatively: Coproporphyrinogen III + 2 S-Adenosyl-L-methionine <=> Protoporphyrinogen IX + 2 CO2 + 2 L-Methionine + 2 5'-Deoxyadenosine (R06895, EC 1.3.98.3). Catalysed by oxygen-independent coproporphyrinogen III oxidase: BUW96_01685.
Step 9: Protoporphyrinogen IX => Protoporphyrin. Protoporphyrinogen IX + 3 Acceptor <=> Protoporphyrin + 3 Reduced acceptor (R12605, EC 1.3.99.-). Catalysed by protoporphyrinogen IX oxidase: BUW96_18295, BUW96_10690.
Step 10: Protoporphyrin => Heme. Protoporphyrin + Fe2+ <=> Heme + 2 H+ (R00310, EC 4.98.1.1). Catalysed by protoporphyrin/coproporphyrin ferrochelatase: BUW96_20400.

Further reactions:
  Cob(II)yrinate a,c diamide => Adenosyl cobyrinate a,c diamide. 2 ATP + 2 Cob(II)yrinate a,c diamide + [Reduced NADPH---hemoprotein reductase] <=> 2 Triphosphate + 2 Adenosyl cobyrinate a,c diamide + [Oxidized NADPH---hemoprotein reductase] (R12184, EC 2.5.1.17). Catalysed by cob(I)alamin adenosyltransferase: BUW96_24575.
  Coproporphyrin III => Fe-coproporphyrin III. Fe-coproporphyrin III + 2 H+ <=> Coproporphyrin III + Fe2+ (R11329, EC 4.99.1.9). Catalysed by protoporphyrin/coproporphyrin ferrochelatase: BUW96_20400.
  Cob(I)yrinate a,c diamide => Adenosyl cobyrinate a,c diamide. Cob(I)yrinate a,c diamide + ATP <=> Adenosyl cobyrinate a,c diamide + Triphosphate (R05220, EC 2.5.1.17). Catalysed by cob(I)alamin adenosyltransferase: BUW96_24575.
  Uroporphyrinogen I => Coproporphyrinogen I. Uroporphyrinogen I <=> Coproporphyrinogen I + 4 CO2 (R04972, EC 4.1.1.37). Catalysed by uroporphyrinogen decarboxylase: BUW96_27685.
  Fe2+ => Fe3+. Oxygen + 4 Fe2+ + 4 H+ <=> 4 Fe3+ + 2 H2O (R00078, EC 1.16.3.1). Catalysed by bacterioferritin: BUW96_23810, BUW96_26475.
  Heme => Heme O. Heme + H2O + trans,trans-Farnesyl diphosphate <=> Heme O + Diphosphate (R07411, EC 2.5.1.141). Catalysed by heme o synthase: BUW96_26875.
  Heme O => Heme A. Heme O + H2O + 2 Acceptor <=> Heme A + 2 Reduced acceptor (R07412, EC 1.17.99.9). Catalysed by heme a synthase: BUW96_26870.
  Cob(I)alamin => Cobamide coenzyme. ATP + Cob(I)alamin <=> Triphosphate + Cobamide coenzyme (R01492, EC 2.5.1.17). Catalysed by cob(I)alamin adenosyltransferase: BUW96_24575.
  Cobinamide => Adenosyl cobinamide. ATP + Cobinamide <=> Triphosphate + Adenosyl cobinamide (R07268, EC 2.5.1.17). Catalysed by cob(I)alamin adenosyltransferase: BUW96_24575.

Modules complete in this genome:
  Heme biosynthesis, plants and bacteria, glutamate => heme (M00121)
